Organism: Streptomyces kaniharaensis. Proteins placed by automatic annotation (unreviewed entries).

Sub-pathway: formate from pyruvate
Step 1 of 1: formate C-acetyltransferase (EC 2.3.1.54). Genes: pflB (F7Q99_34130, A0A6N7L570)
  formate + acetyl-CoA = pyruvate + CoA [RHEA:11844]

Pathway: pyruvate fermentation (fermentation) in Streptomyces kaniharaensis.
